Carbon fixation in photosynthetic organisms in Candidatus Filomicrobium marinum
Subsystem of KBase model GCF_000981545.1, a genome-scale metabolic model of Candidatus Filomicrobium marinum. It holds 4 reactions and 3 genes.
The model file names no subsystems; reactions are grouped by the subsystem or pathway that their identifiers have in BiGG, VMH, KEGG or MetaCyc, so a group may be only a fragment of its pathway.

reaction | equation | compartment | EC | gene rule | PMID
ATP:D-ribulose-5-phosphate 1-phosphotransferase | ATP + D-Ribulose5-phosphate ⇌ ADP + H+ + D-Ribulose 1,5-bisphosphate | cytosol | 2.7.1.19 | YBN1229_RS16350 | -
Sedoheptulose 1,7-bisphosphate D-glyceraldehyde-3-phosphate-lyase | Sedoheptulose 1,7-bisphosphate ⇌ Glycerone-phosphate + D-Erythrose4-phosphate | cytosol | 4.1.2.-, 4.1.2.13 | YBN1229_RS01015 | -
D-Fructose 6-phosphate:D-glyceraldehyde-3-phosphate glycolaldehyde transferase | D-fructose-6-phosphate + Glyceraldehyde3-phosphate ⇌ D-Xylulose5-phosphate + D-Erythrose4-phosphate | cytosol | 2.2.1.1 | YBN1229_RS13605 | -
D-fructose-6-phosphate D-erythrose-4-phosphate-lyase (adding phosphate; acetyl-phosphate-forming) | Phosphate + D-fructose-6-phosphate → H2O + Acetylphosphate + D-Erythrose4-phosphate | cytosol | 4.1.2.22 | - | -

Genes: YBN1229_RS16350, YBN1229_RS01015, YBN1229_RS13605